Organism: Zea mays
Source: MapMan bin assignment (PLAZA 5.0)

Genes assigned to this bin (47):
- LOC100193013 (uncharacterized LOC100193013)
- LOC100193126 (uncharacterized LOC100193126)
- LOC100193142 (Dof zinc finger protein DOF2.1)
- LOC100194004 (Dof zinc finger protein DOF1.6)
- LOC100216759 (Dof zinc finger protein DOF2.1)
- LOC100272945 (Dof zinc finger protein DOF1.6)
- LOC100272994 (uncharacterized LOC100272994)
- LOC100273654 (Dof zinc finger protein DOF2.2)
- LOC100273698 (Dof zinc finger protein DOF1.2)
- LOC100273972 (Dof zinc finger protein DOF2.2)
- LOC100275168 (uncharacterized LOC100275168)
- LOC100275252 (uncharacterized LOC100275252)
- LOC100275361 (uncharacterized LOC100275361)
- LOC100275540 (Dof zinc finger protein DOF3.6)
- LOC100275567 (uncharacterized LOC100275567)
- LOC100275712 (cyclic dof factor 2)
- LOC100276261 (uncharacterized LOC100276261)
- LOC100276996 (uncharacterized LOC100276996)
- LOC100277177 (uncharacterized LOC100277177)
- LOC100277644 (uncharacterized LOC100277644)
- LOC100278484 (uncharacterized LOC100278484)
- LOC100283109 (dof domain, zinc finger family protein)
- LOC100283670 (uncharacterized LOC100283670)
- LOC100283759 (dof zinc finger protein MNB1A)
- LOC100501071 (DOF30 transcription factor)
- LOC103625762 (dof zinc finger protein DOF2.4-like)
- LOC103625855 (dof zinc finger protein 4)
- LOC103626052 (dof zinc finger protein DOF3.4)
- LOC103627668 (dof zinc finger protein 4)
- LOC103629246 (dof zinc finger protein DOF3.6-like)
- LOC103633213 (dof zinc finger protein 2)
- LOC103635840 (cyclic dof factor 4)
- LOC103636634 (dof zinc finger protein 5)
- LOC103641961 (dof zinc finger protein 1)
- LOC103643630 (dof zinc finger protein DOF5.7)
- LOC103650023 (cyclic dof factor 2)
- LOC103650524 (dof zinc finger protein DOF5.1-like)
- LOC103650966 (dof zinc finger protein 4)
- LOC103651189 (Dof zinc finger protein DOF1.5)
- LOC109939905 (uncharacterized LOC109939905)
- LOC109943943 (dof zinc finger protein DOF5.8)
- LOC115032973 (dof zinc finger protein pseudogene)
- PBF (Dof zinc finger protein PBF)
- Zm00001eb062660
- Zm00001eb157100
- Zm00001eb315950
- Zm00001eb417670

MapMan bin: RNA biosynthesis > transcriptional regulation > C2C2 transcription factor superfamily > transcription factor (DOF)
Identifier: 15.5.1.5
Parent bin: RNA biosynthesis > transcriptional regulation > C2C2 transcription factor superfamily
